DTDP-L-rhamnose biosynthesis in Prochlorococcus marinus str. MIT 9313

Class: Carbohydrate biosynthesis. Proteins placed by automatic annotation (unreviewed entries).

Member: dTDP-4-dehydrorhamnose 3,5-epimerase (EC 5.1.3.13). Genes: rfbC (PMT_0113, Q7V946)
  dTDP-4-dehydro-6-deoxy-alpha-D-glucose = dTDP-4-dehydro-beta-L-rhamnose [RHEA:16969]
Other members. Genes: rfbD (PMT_0114, Q7V945)
